Nitrate reduction (assimilation) in Kluyvera cryocrescens

Class: Nitrogen metabolism. Proteins placed by automatic annotation (unreviewed entries).

Other members. Genes: norW_4 (NCTC12993_05047, A0A485BPQ1)
